Protein export - Sphingomonas morindae
KEGG pathway smor03060
Organism: Sphingomonas morindae (Prokaryotes > Bacteria > Alphaproteobacteria > Sphingomonas)
Derived from the reference map by orthology, which does not show that the pathway is active here.
Only part of this genome's gene assignments is listed here.
Class: Genetic Information Processing > Folding, sorting and degradation

Genes
* ffs (LHA26_11235): signal recognition particle 4.5S RNA [K01983]
* secA (LHA26_15450): preprotein translocase subunit SecA [K03070; EC 7.4.2.8]
* secB (LHA26_05670): preprotein translocase subunit SecB [K03071]
* secD (LHA26_04800): preprotein translocase subunit SecD [K03072]
* secE (LHA26_08330): preprotein translocase subunit SecE [K03073]
* secF (LHA26_04795): preprotein translocase subunit SecF [K03074]
* secY (LHA26_11095): preprotein translocase subunit SecY [K03076]
* lepB (LHA26_04110): signal peptidase I [K03100; EC 3.4.21.89]
* lepB (LHA26_10830): signal peptidase I [K03100; EC 3.4.21.89]
* ffh (LHA26_00945): signal recognition particle protein [K03106; EC 3.6.5.4]
* ftsY (LHA26_00965): fused signal recognition particle receptor [K03110]
* tatC (LHA26_02120): sec-independent protein translocase protein TatC [K03118]
* yajC (LHA26_04805): preprotein translocase subunit YajC [K03210]
* yidC (LHA26_05635): YidC/Oxa1 family membrane protein insertase [K03217]
